1-deoxy-D-xylulose 5-phosphate biosynthesis in Massilia polaris

Class: Metabolic intermediate biosynthesis. Proteins placed by automatic annotation (unreviewed entries).

Sub-pathway: 1-deoxy-D-xylulose 5-phosphate from D-glyceraldehyde 3-phosphate and pyruvate
Step 1 of 1: 1-deoxy-D-xylulose-5-phosphate synthase (EC 2.2.1.7). Genes: dxs (HHL21_15790, A0A848HQT5)
  D-glyceraldehyde 3-phosphate + pyruvate + H(+) = 1-deoxy-D-xylulose 5-phosphate + CO2 [RHEA:12605]
